Organism: Durio zibethinus
Source: MapMan bin assignment (PLAZA 5.0)

Genes assigned to this bin (2):
- Duzib133G1317
- Duzib138G1601

MapMan bin: Phytohormone action > jasmonic acid > conjugation and degradation > jasmonoyl-amino acid synthetase (JAR1)
Identifier: 11.7.3.2
Parent bin: Phytohormone action > jasmonic acid > conjugation and degradation
